Organism: Halonotius terrestris. Proteins placed by automatic annotation (unreviewed entries).

Sub-pathway: AMP from IMP
Step 1 of 2: adenylosuccinate synthase (EC 6.3.4.4). Genes: purA (EGH24_09995, A0A8J8PAS1)
  IMP + L-aspartate + GTP = N(6)-(1,2-dicarboxyethyl)-AMP + GDP + phosphate + 2 H(+) [RHEA:15753]

Pathway: AMP biosynthesis via de novo pathway (purine metabolism) in Halonotius terrestris.
